Organism: Cohnella lubricantis. Proteins placed by automatic annotation (unreviewed entries).

Sub-pathway: acetyl-CoA from acetate
Step 1 of 2: acetate kinase (EC 2.7.2.1). Genes: ackA (H4Q31_20500, A0A841TL57)
  acetate + ATP = acetyl phosphate + ADP [RHEA:11352]

Pathway: acetyl-CoA biosynthesis (metabolic intermediate biosynthesis) in Cohnella lubricantis.
